Carbamoyl phosphate degradation in Butyrivibrio fibrisolvens DSM 3071

Class: Metabolic intermediate metabolism. Proteins placed by automatic annotation (unreviewed entries).

Sub-pathway: CO(2) and NH(3) from carbamoyl phosphate
Step 1 of 1: carbamate kinase (EC 2.7.2.2). Genes: SAMN02745229_02966 (A0A1M6AHH4)
  hydrogencarbonate + NH4(+) + ATP = carbamoyl phosphate + ADP + H2O + H(+) [RHEA:10152]
